Coenzyme metabolism > iron-sulfur cluster assembly machinery > cytosolic CIA system > transfer phase > assembly factor (NAR1)
Oryza sativa ssp. indica, MapMan bin assignment (PLAZA 5.0)

Identifier: 7.11.3.2.4
Parent bin: Coenzyme metabolism > iron-sulfur cluster assembly machinery > cytosolic CIA system > transfer phase

Genes assigned to this bin (1):
- OsR498G0307047600.01
